4-nitrotoluene degradation I in Corynebacterium pseudopelargi
Subsystem of Corynebacterium-Pseudopelargi (paromita98/RECONSTRUCTION-OF-GENOME-SCALE-METABOLIC-MODEL), a genome-scale metabolic model of Corynebacterium pseudopelargi. It holds 5 reactions and 7 genes.

reaction | equation | compartment | EC | gene rule | PMID
rxn01032_c0: Benzaldehyde:NAD+ oxidoreductase | H2O + NAD + Benzaldehyde <-> 2 H+ + NADH + Benzoate | cytosol | 1.2.1.29 | NZ_CP033898_1_149872_148388 or NZ_CP033898_1_1668525_1667101 or NZ_CP033898_1_1733882_1732407 or NZ_CP033898_1_1740702_1742135 or NZ_CP033898_1_743720_742254 | -
rxn01918_c0: Gentisate aldehyde:NAD+ oxidoreductase | H2O + NAD + Gentisate aldehyde <-> 2 H+ + NADH + Gentisate | cytosol | 1.2.1.29 | NZ_CP033898_1_149872_148388 or NZ_CP033898_1_1668525_1667101 or NZ_CP033898_1_1733882_1732407 or NZ_CP033898_1_1740702_1742135 or NZ_CP033898_1_743720_742254 | -
rxn01943_c0: 4-Hydroxyphenylacetaldehyde:NAD+ oxidoreductase | H2O + NAD + 4-Hydroxyphenylacetaldehyde <-> 2 H+ + NADH + 4-Hydroxyphenylacetate | cytosol | 1.2.1.29 | NZ_CP033898_1_149872_148388 or NZ_CP033898_1_1668525_1667101 or NZ_CP033898_1_1733882_1732407 or NZ_CP033898_1_1740714_1742144 or NZ_CP033898_1_743720_742254 | -
rxn02364_c0: 3,4-Dihydroxyphenylacetaldehyde:NAD+ oxidoreductase | H2O + NAD + Protocatechuatealdehyde <-> 2 H+ + NADH + Homoprotocatechuate | cytosol | 1.2.1.29 | NZ_CP033898_1_149869_148412 or NZ_CP033898_1_1668525_1667101 or NZ_CP033898_1_1733882_1732407 or NZ_CP033898_1_1740702_1742135 | -
rxn03550_c0: p-cumic aldehyde:NAD+ oxidoreductase | H2O + NAD + Cuminaldehyde <-> 2 H+ + NADH + p-Cumate | cytosol | 1.2.1.29 | NZ_CP033898_1_149872_148388 or NZ_CP033898_1_1668525_1667101 or NZ_CP033898_1_1733882_1732407 or NZ_CP033898_1_1740702_1742135 or NZ_CP033898_1_743720_742254 | -